Phaeobacter inhibens M647
=========================

Carbohydrate-active enzymes of this genome, by CAZy family (locus or protein name [GenBank protein]).
Taxonomy ID: 221822
Lineage: cellular organisms; Bacteria; Pseudomonadati; Pseudomonadota; Alphaproteobacteria; Rhodobacterales; Roseobacteraceae; Phaeobacter
Glycoside Hydrolases (GH) in 27 proteins; GlycosylTransferases (GT) in 52 proteins; Carbohydrate Esterases (CE) in 5 proteins; Carbohydrate-Binding Modules (CBM) in 4 proteins

GH1 (1): K4K94_03680 [UWS04842.1]
GH3 (1): K4K94_05345 (NagZ) [UWS05155.1]
GH13 (1): K4K94_03705 [UWS04847.1]
GH16 (1): K4K94_18690 [UWS06173.1]
GH18+CE4+GT2 (1): K4K94_00730 [UWS04286.1]
GH23 (8): K4K94_02890 [UWS04691.1]; K4K94_06845 [UWS05436.1]; K4K94_09040 [UWS02482.1]; K4K94_10840 [UWS02817.1]; K4K94_14030 [UWS03408.1]; K4K94_10865 [UWS02822.1]; K4K94_18385 [UWS06060.1]; K4K94_18410 [UWS05965.1]
GH25 (1): K4K94_14535 [UWS03507.1]
GH36 (1): K4K94_03450 [UWS04800.1]
GH42 (1): K4K94_03420 [UWS04794.1]
GH102 (1): K4K94_17365 [UWS04030.1]
GH103 (5): K4K94_15675 [UWS03720.1]; K4K94_19410 [UWS06113.1]; K4K94_17980 [UWS04143.1]; K4K94_19350 [UWS06102.1]; K4K94_06030 [UWS05284.1]
GH108 (1): K4K94_08535 [UWS05752.1]
GH186 (1): K4K94_05935 [UWS05265.1]
GH188 (1): K4K94_06310 [UWS05339.1]
GHnc (2): K4K94_17610 [UWS05942.1]; K4K94_16430 [UWS03852.1]
GT1 (2): K4K94_01975 [UWS04518.1]; K4K94_01995 [UWS04522.1]
GT2 (14): K4K94_18675 [UWS06170.1]; K4K94_02505 [UWS04618.1]; K4K94_05930 (MdoH) [UWS05264.1]; K4K94_02345 [UWS04587.1]; K4K94_02480 [UWS04613.1]; K4K94_19705 [UWS06291.1]; K4K94_18680 [UWS06171.1]; K4K94_02455 [UWS04608.1]; K4K94_02500 [UWS04617.1]; K4K94_00955 [UWS04327.1]; K4K94_03130 [UWS04738.1]; K4K94_18655 [UWS06166.1]; K4K94_18650 [UWS06257.1]; K4K94_08280 [UWS05704.1]
GT4 (6): K4K94_01985 (fragment) [UWS04520.1]; K4K94_02450 [UWS04607.1]; K4K94_04840 [UWS05060.1]; K4K94_19865 [UWS06277.1]; K4K94_19710 [UWS06292.1]; K4K94_01990 [UWS04521.1]
GT11 (1): K4K94_16305 [UWS05932.1]
GT14 (2): K4K94_17730 [UWS04099.1]; K4K94_14310 [UWS03463.1]
GT19 (1): K4K94_06940 (LpxB) [UWS05455.1]
GT25 (1): K4K94_16280 [UWS03824.1]
GT26 (1): K4K94_02495 [UWS04616.1]
GT28 (1): K4K94_04560 [UWS05004.1]
GT30 (2): K4K94_16525 [UWS03871.1]; K4K94_04845 [UWS05061.1]
GT32+GTnc (1): K4K94_11115 [UWS02871.1]
GT41 (3): K4K94_07510 [UWS05560.1]; K4K94_15405 [UWS03669.1]; K4K94_08735 [UWS05789.1]
GT51 (4): K4K94_17810 (MtgA) [UWS04111.1]; K4K94_14245 [UWS03450.1]; K4K94_09710 [UWS02609.1]; K4K94_00435 (PbpC) [UWS04227.1]
GT107+GT107 (1): K4K94_04205 [UWS04940.1]
GT119 (2): K4K94_12850 (RodA) [UWS03185.1]; K4K94_04555 (FtsW) [UWS05003.1]
GTnc (8): K4K94_05665 [UWS05211.1]; K4K94_05225 [UWS05134.1]; K4K94_16990 [UWS05938.1]; K4K94_11120 [UWS02872.1]; K4K94_18645 [UWS06165.1]; K4K94_17725 [UWS04098.1]; K4K94_11865 [UWS03009.1]; K4K94_18905 [UWS06261.1]
CE4 (1): K4K94_02540 (PuuE) [UWS04625.1]
CE9 (2): K4K94_10225 [UWS02703.1]; K4K94_13530 (NagA) [UWS03314.1]
CE11 (1): K4K94_04605 (LpxC) [UWS05013.1]
CBM50 (3): K4K94_00170 [UWS04182.1]; K4K94_00175 [UWS04183.1]; K4K94_09250 [UWS02520.1]
CBM50+CBM50 (1): K4K94_05130 [UWS05117.1]